# Enzyme classification > EC_1 oxidoreductases > EC_1.18 oxidoreductase acting on iron-sulfur protein as donor

Organism: Cucumis sativus L.
Source: MapMan bin assignment (PLAZA 5.0)

Genes assigned to this bin (1):
- CsaV3_6G052330

Identifier: 50.1.17
Parent bin: Enzyme classification > EC_1 oxidoreductases
